Organism: Rhizoctonia solani. Proteins placed by automatic annotation (unreviewed entries).

Other members. Genes: RSOLAG22IIIB_00971 (A0A0K6G1A3)

Pathway: biotin biosynthesis (cofactor biosynthesis) in Rhizoctonia solani.
